# Protein translocation > nucleus > nucleocytoplasmic transport > cargo receptor activities > import karyopherin (IMB1)

Organism: Asparagus officinalis
Source: MapMan bin assignment (PLAZA 5.0)

Genes assigned to this bin (3):
- evm.TU.AsparagusV1_06.713.V1.1
- evm.TU.AsparagusV1_06.714.V1.1
- evm.TU.AsparagusV1_07.575.V1.1

Identifier: 23.5.1.2.2
Parent bin: Protein translocation > nucleus > nucleocytoplasmic transport > cargo receptor activities
